Stutzerimonas stutzeri JZ24
===========================

Carbohydrate-active enzymes of this genome, by CAZy family (locus or protein name [GenBank protein]).
Taxonomy ID: 316
Lineage: cellular organisms; Bacteria; Pseudomonadati; Pseudomonadota; Gammaproteobacteria; Pseudomonadales; Pseudomonadaceae; Stutzerimonas; group; Stutzerimonas stutzeri subgroup; Stutzerimonas stutzeri
Glycoside Hydrolases (GH) in 33 proteins; GlycosylTransferases (GT) in 44 proteins; Carbohydrate Esterases (CE) in 3 proteins; Carbohydrate-Binding Modules (CBM) in 7 proteins

GH1 (1): JQR83_19530 [XWO49210.1]
GH3 (2): JQR83_07450 (NagZ) [XWO50653.1]; JQR83_06695 (BglX) [XWO50520.1]
GH5 (5): JQR83_09510 [XWO51038.1]; JQR83_14195 [XWO48221.1]; JQR83_05460 [XWO50289.1]; JQR83_14170 [XWO48217.1]; JQR83_12170 [XWO51238.1]
GH13 (6): JQR83_17640 [XWO48867.1]; JQR83_19710 (TreS) [XWO49241.1]; JQR83_17645 [XWO48868.1]; JQR83_10395 [XWO47545.1]; JQR83_10320 [XWO47531.1]; JQR83_10390 (TreS) [XWO47544.1]
GH23 (5): JQR83_18900 [XWO49091.1]; JQR83_05755 (MltF) [XWO50345.1]; JQR83_12135 [XWO47855.1]; JQR83_08320 [XWO50815.1]; JQR83_13275 [XWO48056.1]
GH23+CBM50+CBM50+CBM50 (1): JQR83_10940 [XWO47641.1]
GH37 (1): JQR83_02175 (TreF) [XWO49688.1]
GH39 (1): JQR83_07590 [XWO50680.1]
GH65 (1): JQR83_18185 [XWO48967.1]
GH73 (1): JQR83_12535 (FlgJ) [XWO47931.1]
GH77 (1): JQR83_10315 (MalQ) [XWO47530.1]
GH103 (2): JQR83_02770 (MltB) [XWO51130.1]; JQR83_02800 [XWO49804.1]
GH166+CE21 (1): JQR83_01635 [XWO49586.1]
GH176 (1): JQR83_01985 [XWO49651.1]
GH186 (1): JQR83_06700 [XWO51171.1]
GT1 (1): JQR83_02330 [XWO49715.1]
GT2 (11): JQR83_17210 [XWO48785.1]; JQR83_14205 [XWO48223.1]; JQR83_08820 [XWO50912.1]; JQR83_00425 [XWO49359.1]; JQR83_12180 [XWO47863.1]; JQR83_07620 [XWO51183.1]; JQR83_02525 [XWO49754.1]; JQR83_07565 [XWO50675.1]; JQR83_02515 [XWO49752.1]; JQR83_08950 (RfbD) [XWO50937.1]; JQR83_06705 (MdoH) [XWO50521.1]
GT4 (12): JQR83_01660 (PelF) [XWO49591.1]; JQR83_14230 [XWO48227.1]; JQR83_01990 [XWO49652.1]; JQR83_07600 [XWO50682.1]; JQR83_07580 [XWO50678.1]; JQR83_07585 [XWO50679.1]; JQR83_02480 [XWO49745.1]; JQR83_19540 [XWO49212.1]; JQR83_14125 [XWO48210.1]; JQR83_07290 [XWO50624.1]; JQR83_02520 [XWO49753.1]; JQR83_07285 [XWO50623.1]
GT5 (1): JQR83_10305 (GlgA) [XWO47528.1]
GT9 (2): JQR83_02475 (WaaC) [XWO49744.1]; JQR83_02470 (WaaF) [XWO49743.1]
GT19 (1): JQR83_13880 (LpxB) [XWO48164.1]
GT20 (1): JQR83_04870 (OtsA) [XWO50183.1]
GT26 (3): JQR83_14190 [XWO51266.1]; JQR83_04905 [XWO51153.1]; JQR83_12185 [XWO47864.1]
GT28 (1): JQR83_04585 (MurG) [XWO50133.1]
GT30 (1): JQR83_02580 (WaaA) [XWO49764.1]
GT35 (1): JQR83_18680 [XWO49050.1]
GT51 (3): JQR83_01715 (MtgA) [XWO51119.1]; JQR83_04745 (MrcB) [XWO50164.1]; JQR83_17335 [XWO48809.1]
GT104 (1): JQR83_07220 (EarP) [XWO50613.1]
GT119 (2): JQR83_02765 (RodA) [XWO51129.1]; JQR83_04580 (FtsW) [XWO50132.1]
GT121 (1): JQR83_02535 [XWO49756.1]
GTnc+GT2+GT2+GT2 (1): JQR83_11725 (fragment) [XWO47784.1]
CE4 (1): JQR83_05285 (PuuE) [XWO50257.1]
CE11 (1): JQR83_04615 [XWO50139.1]
CBM48+GH13 (3): JQR83_10330 (GlgX) [XWO47533.1]; JQR83_10310 (TreZ) [XWO47529.1]; JQR83_10385 (GlgB) [XWO47543.1]
CBM50 (3): JQR83_13770 [XWO51259.1]; JQR83_19755 [XWO49250.1]; JQR83_03590 [XWO51143.1]